Pathway: Teichoic acid biosynthesis - Sulfurospirillum multivorans
KEGG pathway smul00552
Organism: Sulfurospirillum multivorans (Prokaryotes > Bacteria > Campylobacterota > Sulfurospirillum)
The steps and any description are KEGG's general ones. This genome's genes are matched to them by orthology.
Class: Metabolism > Glycan biosynthesis and metabolism

[Reactions]
  di-trans,poly-cis-Undecaprenyl diphosphate => di-trans,poly-cis-Undecaprenyl phosphate. di-trans,poly-cis-Undecaprenyl diphosphate + H2O <=> di-trans,poly-cis-Undecaprenyl phosphate + Orthophosphate (R05627, EC 3.6.1.27). Catalysed by undecaprenyl-diphosphatase: SMUL_2810.
